Phosphatidylcholine biosynthesis in Xylaria multiplex

Class: Phospholipid metabolism. Proteins placed by automatic annotation (unreviewed entries).

Member: phosphatidylethanolamine N-methyltransferase (EC 2.1.1.17). Genes: GQX73_g5707 (A0A7C8MLB9)
  a 1,2-diacyl-sn-glycero-3-phosphoethanolamine + S-adenosyl-L-methionine = a 1,2-diacyl-sn-glycero-3-phospho-N-methylethanolamine + S-adenosyl-L-homocysteine + H(+) [RHEA:11164]
Member: phosphatidyl-N-methylethanolamine N-methyltransferase (EC 2.1.1.71). Genes: GQX73_g2593 (A0A7C8IYV2)
  a 1,2-diacyl-sn-glycero-3-phospho-N-methylethanolamine + S-adenosyl-L-methionine = a 1,2-diacyl-sn-glycero-3-phospho-N,N-dimethylethanolamine + S-adenosyl-L-homocysteine + H(+) [RHEA:32735]
  a 1,2-diacyl-sn-glycero-3-phospho-N,N-dimethylethanolamine + S-adenosyl-L-methionine = a 1,2-diacyl-sn-glycero-3-phosphocholine + S-adenosyl-L-homocysteine + H(+) [RHEA:32739]
Other members. Genes: GQX73_g2440 (A0A7C8IWV4)
